INA
Organism: Homo sapiens
Evidence: text mining, prediction, high-throughput screens or automatic expansion of pathway diagrams; not curated as such by hand
Identifier: Q16352
Protein name: Alpha-internexin

Text-mined or predicted regulation:
- PRKDC (DNA-dependent protein kinase catalytic subunit) acts on INA [NetworKIN; PMID 17570479]
- POU4F3 (POU domain, class 4, transcription factor 3) induces transcription of INA [ExTRI, GEREDB; PMID 7852360, 8713067]
- POU4F2 (POU domain, class 4, transcription factor 2) induces transcription of INA [ExTRI; PMID 7852360]
- Transcription factors without a cited paper, each regulates transcription of INA: EGR1, FOS, HNF4A, STAT1, TFAP2C [PAZAR, DoRothEA confidence D]
- Phosphorylation at Ser335 by PRKDC [KEA; PMID 17570479]